One subsystem of [Clostridium]_celerecrescens_strain_152B_SEED_model (LuisSoares/MMinte), a genome-scale metabolic model of Lacrimispora celerecrescens: 116 reactions and 288 genes (part 1 of 2).
The model file names no subsystems; reactions are grouped by the subsystem or pathway that their identifiers have in BiGG, VMH, KEGG or MetaCyc, so a group may be only a fragment of its pathway.

1. Transport of dicarboxylates extracellular, EC 2.A.56.-.-
   H+ [extracellular_0] + Fumarate [extracellular_0] ⇌ H+ [cytosol_0] + Fumarate [cytosol_0]
   Genes: fig|29354.3.peg.2029 or fig|29354.3.peg.2273

2. D galactose transport via ABC system
   H2O [cytosol_0] + ATP [cytosol_0] + Galactose [extracellular_0] → ADP [cytosol_0] + Phosphate [cytosol_0] + H+ [cytosol_0] + Galactose [cytosol_0]
   Genes: fig|29354.3.peg.2084 and fig|29354.3.peg.2083 and (fig|29354.3.peg.2081 or fig|29354.3.peg.2087 or fig|29354.3.peg.2088 or fig|29354.3.peg.2082)

3. Transport of succinate extracellular, EC 2.A.56.-.-
   Succinate [extracellular_0] + H+ [extracellular_0] ⇌ Succinate [cytosol_0] + H+ [cytosol_0]
   Genes: fig|29354.3.peg.2029 or fig|29354.3.peg.2273

4. L-methionine R-oxide transport via ABC system
   H2O [cytosol_0] + ATP [cytosol_0] + L-methionine R-oxide [extracellular_0] → ADP [cytosol_0] + Phosphate [cytosol_0] + H+ [cytosol_0] + L-methionine R-oxide [cytosol_0]
   Genes: (fig|29354.3.peg.2135 or fig|29354.3.peg.1679) and (fig|29354.3.peg.2134 or fig|29354.3.peg.1680) and unknown gene

5. Lead (Pb+2) ABC transporter
   H2O [cytosol_0] + ATP [cytosol_0] + Pb [cytosol_0] → ADP [cytosol_0] + Phosphate [cytosol_0] + H+ [cytosol_0] + Pb [extracellular_0]
   Genes: fig|29354.3.peg.4368 or fig|29354.3.peg.1158 or fig|29354.3.peg.1482

6. D xylose transport via ABC system
   H2O [cytosol_0] + ATP [cytosol_0] + Xylose [extracellular_0] → ADP [cytosol_0] + Phosphate [cytosol_0] + H+ [cytosol_0] + Xylose [cytosol_0]
   Genes: unknown gene and fig|29354.3.peg.498 and unknown gene

7. D-xylose transport in via proton symport
   H+ [extracellular_0] + Xylose [extracellular_0] ⇌ H+ [cytosol_0] + Xylose [cytosol_0]
   Genes: fig|29354.3.peg.2935

8. arsenobetaine transport in via proton symport
   H+ [extracellular_0] + ARSENOBETAINE [extracellular_0] ⇌ H+ [cytosol_0] + ARSENOBETAINE [cytosol_0]
   Genes: fig|29354.3.peg.899

9. oligopeptide transporting ATPase, EC 3.6.3.23, 3.A.1.5.-
   H2O [cytosol_0] + ATP [cytosol_0] + L-alanylglycine [extracellular_0] → ADP [cytosol_0] + Phosphate [cytosol_0] + H+ [cytosol_0] + L-alanylglycine [cytosol_0]
   Genes: (fig|29354.3.peg.4647 or fig|29354.3.peg.87 or fig|29354.3.peg.4084 or fig|29354.3.peg.597 or fig|29354.3.peg.3363 or fig|29354.3.peg.2155 or fig|29354.3.peg.2650 or fig|29354.3.peg.4083) or (fig|29354.3.peg.3361 or fig|29354.3.peg.4645 or fig|29354.3.peg.4081 or fig|29354.3.peg.595 or fig|29354.3.peg.2648) or (fig|29354.3.peg.4646 or fig|29354.3.peg.4082 or fig|29354.3.peg.2156 or fig|29354.3.peg.596 or fig|29354.3.peg.2649 or fig|29354.3.peg.86 or fig|29354.3.peg.3364) or (fig|29354.3.peg.2159 or fig|29354.3.peg.82 or fig|29354.3.peg.278 or fig|29354.3.peg.81) or (fig|29354.3.peg.3365 or fig|29354.3.peg.2652 or fig|29354.3.peg.3933 or fig|29354.3.peg.4079 or fig|29354.3.peg.593 or fig|29354.3.peg.4642 or fig|29354.3.peg.2651)

10. Dipeptide transport via ABC system (ala-thr), EC 3.A.1.5.-
   H2O [cytosol_0] + ATP [cytosol_0] + ala-L-Thr-L [extracellular_0] → ADP [cytosol_0] + Phosphate [cytosol_0] + H+ [cytosol_0] + ala-L-Thr-L [cytosol_0]
   Genes: (fig|29354.3.peg.4647 or fig|29354.3.peg.87 or fig|29354.3.peg.4084 or fig|29354.3.peg.597 or fig|29354.3.peg.3363 or fig|29354.3.peg.2155 or fig|29354.3.peg.2650 or fig|29354.3.peg.4083) or (fig|29354.3.peg.3361 or fig|29354.3.peg.4645 or fig|29354.3.peg.4081 or fig|29354.3.peg.595 or fig|29354.3.peg.2648) or (fig|29354.3.peg.4646 or fig|29354.3.peg.4082 or fig|29354.3.peg.2156 or fig|29354.3.peg.596 or fig|29354.3.peg.2649 or fig|29354.3.peg.86 or fig|29354.3.peg.3364) or (fig|29354.3.peg.2159 or fig|29354.3.peg.82 or fig|29354.3.peg.278 or fig|29354.3.peg.81) or (fig|29354.3.peg.3365 or fig|29354.3.peg.2652 or fig|29354.3.peg.3933 or fig|29354.3.peg.4079 or fig|29354.3.peg.593 or fig|29354.3.peg.4642 or fig|29354.3.peg.2651)

11. Dipeptide transport via ABC system (ala-glu), EC 3.A.1.5.-
   H2O [cytosol_0] + ATP [cytosol_0] + ala-L-glu-L [extracellular_0] → ADP [cytosol_0] + Phosphate [cytosol_0] + H+ [cytosol_0] + ala-L-glu-L [cytosol_0]
   Genes: (fig|29354.3.peg.4647 or fig|29354.3.peg.87 or fig|29354.3.peg.4084 or fig|29354.3.peg.597 or fig|29354.3.peg.3363 or fig|29354.3.peg.2155 or fig|29354.3.peg.2650 or fig|29354.3.peg.4083) or (fig|29354.3.peg.3361 or fig|29354.3.peg.4645 or fig|29354.3.peg.4081 or fig|29354.3.peg.595 or fig|29354.3.peg.2648) or (fig|29354.3.peg.4646 or fig|29354.3.peg.4082 or fig|29354.3.peg.2156 or fig|29354.3.peg.596 or fig|29354.3.peg.2649 or fig|29354.3.peg.86 or fig|29354.3.peg.3364) or (fig|29354.3.peg.2159 or fig|29354.3.peg.82 or fig|29354.3.peg.278 or fig|29354.3.peg.81) or (fig|29354.3.peg.3365 or fig|29354.3.peg.2652 or fig|29354.3.peg.3933 or fig|29354.3.peg.4079 or fig|29354.3.peg.593 or fig|29354.3.peg.4642 or fig|29354.3.peg.2651)

12. salicin transport via PEP:Pyr PTS
   Phosphoenolpyruvate [cytosol_0] + Salicin [extracellular_0] ⇌ Pyruvate [cytosol_0] + Salicin-6P [cytosol_0]
   Genes: unknown gene and (fig|29354.3.peg.915 or fig|29354.3.peg.4266 or fig|29354.3.peg.1246 or fig|29354.3.peg.3359 or fig|29354.3.peg.2627 or fig|29354.3.peg.1247 or fig|29354.3.peg.351 or fig|29354.3.peg.821) and fig|29354.3.peg.1176 and (fig|29354.3.peg.915 or fig|29354.3.peg.1247 or fig|29354.3.peg.4266 or fig|29354.3.peg.1246 or fig|29354.3.peg.3359 or fig|29354.3.peg.351 or fig|29354.3.peg.2627) and (fig|29354.3.peg.915 or fig|29354.3.peg.1247 or fig|29354.3.peg.4266 or fig|29354.3.peg.1246 or fig|29354.3.peg.3359 or fig|29354.3.peg.351 or fig|29354.3.peg.2627)

13. D-glucosamine transport via PEP:Pyr PTS
   Phosphoenolpyruvate [cytosol_0] + GLUM [extracellular_0] ⇌ Pyruvate [cytosol_0] + D-Glucosamine phosphate [cytosol_0]
   Genes: unknown gene and fig|29354.3.peg.1176

14. D-fructose transport via PEP:Pyr PTS
   Phosphoenolpyruvate [cytosol_0] + D-Fructose [extracellular_0] ⇌ Pyruvate [cytosol_0] + D-fructose-1-phosphate [cytosol_0]
   Genes: unknown gene and fig|29354.3.peg.1176 and (fig|29354.3.peg.1203 or fig|29354.3.peg.1996) and (fig|29354.3.peg.1204 or fig|29354.3.peg.1203 or fig|29354.3.peg.1996) and (fig|29354.3.peg.1200 or fig|29354.3.peg.1203 or fig|29354.3.peg.1996)

15. mannitol transport via PEP:Pyr PTS
   Phosphoenolpyruvate [cytosol_0] + D-Mannitol [extracellular_0] ⇌ Pyruvate [cytosol_0] + D-mannitol-1-phosphate [cytosol_0]
   Genes: unknown gene and fig|29354.3.peg.4056 and fig|29354.3.peg.1176 and (fig|29354.3.peg.4054 or fig|29354.3.peg.4053) and (fig|29354.3.peg.4054 or fig|29354.3.peg.4053)

16. maltose transport via PEP:Pyr PTS
   Phosphoenolpyruvate [cytosol_0] + Maltose [extracellular_0] ⇌ Pyruvate [cytosol_0] + maltose-6-phosphate [cytosol_0]
   Genes: unknown gene and fig|29354.3.peg.1176 and (fig|29354.3.peg.3760 or fig|29354.3.peg.2600 or fig|29354.3.peg.993 or fig|29354.3.peg.3737) and (fig|29354.3.peg.3760 or fig|29354.3.peg.2600 or fig|29354.3.peg.993 or fig|29354.3.peg.3737)

17. sucrose transport via PEP:Pyr PTS
   Phosphoenolpyruvate [cytosol_0] + Sucrose [extracellular_0] ⇌ Pyruvate [cytosol_0] + 6-Phosphosucrose [cytosol_0]
   Genes: unknown gene and fig|29354.3.peg.1176 and fig|29354.3.peg.2480 and fig|29354.3.peg.2480

18. Galactitol transport via PEP:Pyr PTS
   Phosphoenolpyruvate [cytosol_0] + Dulcose [extracellular_0] ⇌ Pyruvate [cytosol_0] + Galactitol 1-phosphate [cytosol_0]
   Genes: unknown genes and fig|29354.3.peg.1176 and unknown genes

19. N-Acetyl-D-glucosamine transport via PEP:Pyr PTS
   Phosphoenolpyruvate [cytosol_0] + N-Acetyl-D-glucosamine [extracellular_0] ⇌ Pyruvate [cytosol_0] + N-Acetyl-D-glucosamine 6-phosphate [cytosol_0]
   Genes: unknown gene and (fig|29354.3.peg.4525 or fig|29354.3.peg.3357) and fig|29354.3.peg.1176 and (fig|29354.3.peg.4525 or fig|29354.3.peg.3357)

20. arbutin transport via PEP:Pyr PTS
   Phosphoenolpyruvate [cytosol_0] + Ursin [extracellular_0] ⇌ Pyruvate [cytosol_0] + Arbutin-6P [cytosol_0]
   Genes: unknown gene and (fig|29354.3.peg.915 or fig|29354.3.peg.4266 or fig|29354.3.peg.1246 or fig|29354.3.peg.3359 or fig|29354.3.peg.2627 or fig|29354.3.peg.1247 or fig|29354.3.peg.351 or fig|29354.3.peg.821) and fig|29354.3.peg.1176 and (fig|29354.3.peg.915 or fig|29354.3.peg.1247 or fig|29354.3.peg.4266 or fig|29354.3.peg.1246 or fig|29354.3.peg.3359 or fig|29354.3.peg.351 or fig|29354.3.peg.2627) and (fig|29354.3.peg.915 or fig|29354.3.peg.1247 or fig|29354.3.peg.4266 or fig|29354.3.peg.1246 or fig|29354.3.peg.3359 or fig|29354.3.peg.351 or fig|29354.3.peg.2627)

21. D-sorbitol transport via PEP:Pyr PTS
   Phosphoenolpyruvate [cytosol_0] + Sorbitol [extracellular_0] ⇌ Pyruvate [cytosol_0] + Sorbitol 6-phosphate [cytosol_0]
   Genes: unknown gene and fig|29354.3.peg.1176 and unknown genes

22. D-mannose transport via PEP:Pyr PTS
   Phosphoenolpyruvate [cytosol_0] + D-Mannose [extracellular_0] ⇌ Pyruvate [cytosol_0] + D-mannose-6-phosphate [cytosol_0]
   Genes: fig|29354.3.peg.1241 or unknown genes and fig|29354.3.peg.1176 and fig|29354.3.peg.2550 and unknown gene)

23. D glucose transport via PEP Pyr PTS
   D-Glucose [extracellular_0] + Phosphoenolpyruvate [cytosol_0] ⇌ Pyruvate [cytosol_0] + D-glucose-6-phosphate [cytosol_0]
   Genes: unknown genes and fig|29354.3.peg.1176 and unknown gene) or ((fig|29354.3.peg.3760 or fig|29354.3.peg.2600 or fig|29354.3.peg.993 or fig|29354.3.peg.3737) and (fig|29354.3.peg.3760 or fig|29354.3.peg.2600 or fig|29354.3.peg.993 or fig|29354.3.peg.3737))

24. trehalose transport via PEP:Pyr PTS
   Phosphoenolpyruvate [cytosol_0] + TRHL [extracellular_0] ⇌ Pyruvate [cytosol_0] + Trehalose 6-phosphate [cytosol_0]
   Genes: unknown gene and fig|29354.3.peg.978 and fig|29354.3.peg.1176 and fig|29354.3.peg.978

25. cellobiose transport via PEP:Pyr PTS
   Phosphoenolpyruvate [cytosol_0] + CELB [extracellular_0] ⇌ Pyruvate [cytosol_0] + cellobiose 6-phoshate [cytosol_0]
   Genes: ((fig|29354.3.peg.880 or fig|29354.3.peg.823 or fig|29354.3.peg.3463 or fig|29354.3.peg.4659 or fig|29354.3.peg.4557 or fig|29354.3.peg.873 or fig|29354.3.peg.4556) and (fig|29354.3.peg.4554 or fig|29354.3.peg.4552 or fig|29354.3.peg.821 or fig|29354.3.peg.4660)) or (fig|29354.3.peg.4555 or fig|29354.3.peg.822 or fig|29354.3.peg.4658 or fig|29354.3.peg.872 or fig|29354.3.peg.729)

26. Cadmium translocating P type ATPase, EC 3.6.3.3, 3.6.3.46, 3.A.3.-.-
   H2O [cytosol_0] + ATP [cytosol_0] + Cd2+ [cytosol_0] → ADP [cytosol_0] + Phosphate [cytosol_0] + H+ [cytosol_0] + Cd2+ [extracellular_0]
   Genes: fig|29354.3.peg.4368 or fig|29354.3.peg.1158 or fig|29354.3.peg.1482

27. ATP phosphohydrolase disaccharide importing, EC 3.6.3.18
   H2O [cytosol_0] + ATP [cytosol_0] + LACT [extracellular_0] → ADP [cytosol_0] + Phosphate [cytosol_0] + H+ [cytosol_0] + LACT [cytosol_0]
   Genes: (fig|29354.3.peg.832 or fig|29354.3.peg.2376 or fig|29354.3.peg.2351) and (fig|29354.3.peg.2350 or fig|29354.3.peg.2375 or fig|29354.3.peg.830) and (fig|29354.3.peg.2374 or fig|29354.3.peg.831)

28. Cob(1)alamin transport via ABC system, EC 3.6.3.33
   H2O [cytosol_0] + ATP [cytosol_0] + Cbl [extracellular_0] → ADP [cytosol_0] + Phosphate [cytosol_0] + H+ [cytosol_0] + Cbl [cytosol_0]
   Genes: unknown genes and fig|29354.3.peg.3324 and unknown gene

29. ATP phosphohydrolase glycerol 3 phosphate importing, EC 3.6.3.20, 7.6.2.j
   H2O [cytosol_0] + ATP [cytosol_0] + Glycerol-3-phosphate [extracellular_0] → ADP [cytosol_0] + Phosphate [cytosol_0] + H+ [cytosol_0] + Glycerol-3-phosphate [cytosol_0]
   Genes: (fig|29354.3.peg.2090 or fig|29354.3.peg.4314 or fig|29354.3.peg.3647 or fig|29354.3.peg.2988 or fig|29354.3.peg.1547 or fig|29354.3.peg.3452 or fig|29354.3.peg.2004) or (fig|29354.3.peg.3451 or fig|29354.3.peg.2003 or fig|29354.3.peg.4313) or (fig|29354.3.peg.4312 or fig|29354.3.peg.2002)

30. glycerol-3-phosphate transport in via proton symport
   H+ [extracellular_0] + Glycerol-3-phosphate [extracellular_0] ⇌ H+ [cytosol_0] + Glycerol-3-phosphate [cytosol_0]
   Genes: fig|29354.3.peg.2055

31. H2Ot5
   H2O [cytosol_0] → H2O [extracellular_0]
   Genes: unknown gene

32. Naglutamate symport
   L-Glutamate [extracellular_0] + Na+ [extracellular_0] ⇌ L-Glutamate [cytosol_0] + Na+ [cytosol_0]
   Genes: fig|29354.3.peg.4460 or fig|29354.3.peg.2592

33. GLUt2
   L-Glutamate [extracellular_0] + H+ [extracellular_0] ⇌ L-Glutamate [cytosol_0] + H+ [cytosol_0]
   Genes: fig|29354.3.peg.4460

34. nonpolar amino acid transporting ATPase, EC 3.6.3.22
   H2O [cytosol_0] + ATP [cytosol_0] + L-Leucine [extracellular_0] → ADP [cytosol_0] + Phosphate [cytosol_0] + H+ [cytosol_0] + L-Leucine [cytosol_0]
   Genes: (fig|29354.3.peg.374 or fig|29354.3.peg.325 or fig|29354.3.peg.2114 or fig|29354.3.peg.2713 or fig|29354.3.peg.1225 or fig|29354.3.peg.3276) or (fig|29354.3.peg.3280 or fig|29354.3.peg.321 or fig|29354.3.peg.1749) or (fig|29354.3.peg.323 or fig|29354.3.peg.2711 or fig|29354.3.peg.1227 or fig|29354.3.peg.3278 or fig|29354.3.peg.2112 or fig|29354.3.peg.1751) or (fig|29354.3.peg.1752 or fig|29354.3.peg.1226 or fig|29354.3.peg.2113 or fig|29354.3.peg.3277 or fig|29354.3.peg.324 or fig|29354.3.peg.2712) or (fig|29354.3.peg.3279 or fig|29354.3.peg.1750 or fig|29354.3.peg.2710 or fig|29354.3.peg.1228 or fig|29354.3.peg.322 or fig|29354.3.peg.2111)

35. Branched chain amino acid:H+ symporter (Leucine)
   H+ [extracellular_0] + L-Leucine [extracellular_0] ⇌ H+ [cytosol_0] + L-Leucine [cytosol_0]
   Genes: fig|29354.3.peg.3985 or fig|29354.3.peg.263

36. oligopeptide transporting ATPase, EC 3.6.3.23, 3.A.1.5.-
   H2O [cytosol_0] + ATP [cytosol_0] + Cys-Gly [extracellular_0] → ADP [cytosol_0] + Phosphate [cytosol_0] + H+ [cytosol_0] + Cys-Gly [cytosol_0]
   Genes: (fig|29354.3.peg.4647 or fig|29354.3.peg.87 or fig|29354.3.peg.4084 or fig|29354.3.peg.597 or fig|29354.3.peg.3363 or fig|29354.3.peg.2155 or fig|29354.3.peg.2650 or fig|29354.3.peg.4083) or (fig|29354.3.peg.3361 or fig|29354.3.peg.4645 or fig|29354.3.peg.4081 or fig|29354.3.peg.595 or fig|29354.3.peg.2648) or (fig|29354.3.peg.4646 or fig|29354.3.peg.4082 or fig|29354.3.peg.2156 or fig|29354.3.peg.596 or fig|29354.3.peg.2649 or fig|29354.3.peg.86 or fig|29354.3.peg.3364) or (fig|29354.3.peg.2159 or fig|29354.3.peg.82 or fig|29354.3.peg.278 or fig|29354.3.peg.81) or (fig|29354.3.peg.3365 or fig|29354.3.peg.2652 or fig|29354.3.peg.3933 or fig|29354.3.peg.4079 or fig|29354.3.peg.593 or fig|29354.3.peg.4642 or fig|29354.3.peg.2651)

37. Ammonia transport via diffusion
   NH3 [extracellular_0] ⇌ NH3 [cytosol_0]
   Genes: fig|29354.3.peg.2521

38. iron (II) transport via ABC system
   H2O [cytosol_0] + ATP [cytosol_0] + Fe2+ [extracellular_0] → ADP [cytosol_0] + Phosphate [cytosol_0] + H+ [cytosol_0] + Fe2+ [cytosol_0]
   Genes: fig|29354.3.peg.2326 or fig|29354.3.peg.941 or fig|29354.3.peg.3749 or fig|29354.3.peg.926

39. oligopeptide transporting ATPase, EC 3.6.3.23, 3.A.1.5.-
   H2O [cytosol_0] + ATP [cytosol_0] + Gly-Met [extracellular_0] → ADP [cytosol_0] + Phosphate [cytosol_0] + H+ [cytosol_0] + Gly-Met [cytosol_0]
   Genes: (fig|29354.3.peg.4647 or fig|29354.3.peg.87 or fig|29354.3.peg.4084 or fig|29354.3.peg.597 or fig|29354.3.peg.3363 or fig|29354.3.peg.2155 or fig|29354.3.peg.2650 or fig|29354.3.peg.4083) or (fig|29354.3.peg.3361 or fig|29354.3.peg.4645 or fig|29354.3.peg.4081 or fig|29354.3.peg.595 or fig|29354.3.peg.2648) or (fig|29354.3.peg.4646 or fig|29354.3.peg.4082 or fig|29354.3.peg.2156 or fig|29354.3.peg.596 or fig|29354.3.peg.2649 or fig|29354.3.peg.86 or fig|29354.3.peg.3364) or (fig|29354.3.peg.2159 or fig|29354.3.peg.82 or fig|29354.3.peg.278 or fig|29354.3.peg.81) or (fig|29354.3.peg.3365 or fig|29354.3.peg.2652 or fig|29354.3.peg.3933 or fig|29354.3.peg.4079 or fig|29354.3.peg.593 or fig|29354.3.peg.4642 or fig|29354.3.peg.2651)

40. phosphate transporting ATPase, EC 3.6.3.27, 3.A.1.7.-, 7.3.2.1
   H2O [cytosol_0] + ATP [cytosol_0] + Phosphate [extracellular_0] ⇌ ADP [cytosol_0] + 2 Phosphate [cytosol_0] + H+ [cytosol_0]
   Genes: (fig|29354.3.peg.1553 or fig|29354.3.peg.4683 or fig|29354.3.peg.1558) and (fig|29354.3.peg.1555 or fig|29354.3.peg.4681) and (fig|29354.3.peg.1554 or fig|29354.3.peg.4682) and (fig|29354.3.peg.4680 or fig|29354.3.peg.1556)

41. nonpolar amino acid transporting ATPase, EC 3.6.3.22
   H2O [cytosol_0] + ATP [cytosol_0] + L-Methionine [extracellular_0] → ADP [cytosol_0] + Phosphate [cytosol_0] + L-Methionine [cytosol_0] + H+ [cytosol_0]
   Genes: (fig|29354.3.peg.2135 or fig|29354.3.peg.1679) and (fig|29354.3.peg.2134 or fig|29354.3.peg.1680) and unknown gene

42. Transport of citrate extracellular, EC 2.A.1.6.-
   H+ [extracellular_0] + Citrate [extracellular_0] ⇌ H+ [cytosol_0] + Citrate [cytosol_0]
   Genes: RefSeq.29354.3.JPME01000011.CDS.80745.82133.fwd or RefSeq.29354.3.JPME01000008.CDS.34065.35402.rev or RefSeq.29354.3.JPME01000005.CDS.17119.18489.rev

43. zinc transport via ABC system, EC 3.A.1.15.-, 7.2.2.s
   H2O [cytosol_0] + ATP [cytosol_0] + Zn2+ [extracellular_0] → ADP [cytosol_0] + Phosphate [cytosol_0] + Zn2+ [cytosol_0] + H+ [cytosol_0]
   Genes: (fig|29354.3.peg.2014 or fig|29354.3.peg.3956) and unknown genes

44. oligopeptide transporting ATPase, EC 3.6.3.23, 3.A.1.5.-
   H2O [cytosol_0] + ATP [cytosol_0] + ala-L-asp-L [extracellular_0] → ADP [cytosol_0] + Phosphate [cytosol_0] + H+ [cytosol_0] + ala-L-asp-L [cytosol_0]
   Genes: (fig|29354.3.peg.4647 or fig|29354.3.peg.87 or fig|29354.3.peg.4084 or fig|29354.3.peg.597 or fig|29354.3.peg.3363 or fig|29354.3.peg.2155 or fig|29354.3.peg.2650 or fig|29354.3.peg.4083) or (fig|29354.3.peg.3361 or fig|29354.3.peg.4645 or fig|29354.3.peg.4081 or fig|29354.3.peg.595 or fig|29354.3.peg.2648) or (fig|29354.3.peg.4646 or fig|29354.3.peg.4082 or fig|29354.3.peg.2156 or fig|29354.3.peg.596 or fig|29354.3.peg.2649 or fig|29354.3.peg.86 or fig|29354.3.peg.3364) or (fig|29354.3.peg.2159 or fig|29354.3.peg.82 or fig|29354.3.peg.278 or fig|29354.3.peg.81) or (fig|29354.3.peg.3365 or fig|29354.3.peg.2652 or fig|29354.3.peg.3933 or fig|29354.3.peg.4079 or fig|29354.3.peg.593 or fig|29354.3.peg.4642 or fig|29354.3.peg.2651)

45. NADH dehydrogenase (menaquinone-8 & 2 protons), EC 1.6.5.3
   NADH [cytosol_0] + 3 H+ [cytosol_0] + Menaquinone 8 [cytosol_0] → NAD [cytosol_0] + 2 H+ [extracellular_0] + Menaquinol 8 [cytosol_0]
   Genes: fig|29354.3.peg.4393 or RefSeq.29354.3.JPME01000018.CDS.224048.225382.rev

46. Branched chain amino acid:H+ symporter (Isoleucine)
   H+ [extracellular_0] + L-Isoleucine [extracellular_0] ⇌ H+ [cytosol_0] + L-Isoleucine [cytosol_0]
   Genes: fig|29354.3.peg.3985 or fig|29354.3.peg.263

47. NADH dehydrogenase (demethylmenaquinone-8 & 2.8 protons), EC 1.6.5.3
   NADH [cytosol_0] + 3.8 H+ [cytosol_0] + 2-Demethylmenaquinone 8 [cytosol_0] ⇌ NAD [cytosol_0] + 2.8 H+ [extracellular_0] + 2-Demethylmenaquinol 8 [cytosol_0]
   Genes: fig|29354.3.peg.4393 or RefSeq.29354.3.JPME01000018.CDS.224048.225382.rev

48. Gly-Phe ABC transporters, EC 3.A.1.5.-
   H2O [cytosol_0] + ATP [cytosol_0] + Gly-Phe [extracellular_0] → ADP [cytosol_0] + Phosphate [cytosol_0] + H+ [cytosol_0] + Gly-Phe [cytosol_0]
   Genes: (fig|29354.3.peg.4647 or fig|29354.3.peg.87 or fig|29354.3.peg.4084 or fig|29354.3.peg.597 or fig|29354.3.peg.3363 or fig|29354.3.peg.2155 or fig|29354.3.peg.2650 or fig|29354.3.peg.4083) or (fig|29354.3.peg.3361 or fig|29354.3.peg.4645 or fig|29354.3.peg.4081 or fig|29354.3.peg.595 or fig|29354.3.peg.2648) or (fig|29354.3.peg.4646 or fig|29354.3.peg.4082 or fig|29354.3.peg.2156 or fig|29354.3.peg.596 or fig|29354.3.peg.2649 or fig|29354.3.peg.86 or fig|29354.3.peg.3364) or (fig|29354.3.peg.2159 or fig|29354.3.peg.82 or fig|29354.3.peg.278 or fig|29354.3.peg.81) or (fig|29354.3.peg.3365 or fig|29354.3.peg.2652 or fig|29354.3.peg.3933 or fig|29354.3.peg.4079 or fig|29354.3.peg.593 or fig|29354.3.peg.4642 or fig|29354.3.peg.2651)

49. spermidine transport via ABC system, EC 3.6.3.31
   H2O [cytosol_0] + ATP [cytosol_0] + Spermidine [extracellular_0] → ADP [cytosol_0] + Phosphate [cytosol_0] + H+ [cytosol_0] + Spermidine [cytosol_0]
   Genes: unknown gene and fig|29354.3.peg.1295 and unknown genes

50. ferrichrome transport via ABC system
   H2O [cytosol_0] + ATP [cytosol_0] + Ferrichrome [extracellular_0] → ADP [cytosol_0] + Phosphate [cytosol_0] + H+ [cytosol_0] + Ferrichrome [cytosol_0]
   Genes: unknown genes and fig|29354.3.peg.357

51. D methionine transport via ABC system, EC 7.4.2.j
   H2O [cytosol_0] + ATP [cytosol_0] + D-Methionine [extracellular_0] → ADP [cytosol_0] + Phosphate [cytosol_0] + H+ [cytosol_0] + D-Methionine [cytosol_0]
   Genes: (fig|29354.3.peg.2135 or fig|29354.3.peg.1679) and (fig|29354.3.peg.2134 or fig|29354.3.peg.1680) and unknown gene

52. Gly-Cys ABC transporters, EC 3.A.1.5.-
   H2O [cytosol_0] + ATP [cytosol_0] + Gly-Cys [extracellular_0] → ADP [cytosol_0] + Phosphate [cytosol_0] + H+ [cytosol_0] + Gly-Cys [cytosol_0]
   Genes: (fig|29354.3.peg.4647 or fig|29354.3.peg.87 or fig|29354.3.peg.4084 or fig|29354.3.peg.597 or fig|29354.3.peg.3363 or fig|29354.3.peg.2155 or fig|29354.3.peg.2650 or fig|29354.3.peg.4083) or (fig|29354.3.peg.3361 or fig|29354.3.peg.4645 or fig|29354.3.peg.4081 or fig|29354.3.peg.595 or fig|29354.3.peg.2648) or (fig|29354.3.peg.4646 or fig|29354.3.peg.4082 or fig|29354.3.peg.2156 or fig|29354.3.peg.596 or fig|29354.3.peg.2649 or fig|29354.3.peg.86 or fig|29354.3.peg.3364) or (fig|29354.3.peg.2159 or fig|29354.3.peg.82 or fig|29354.3.peg.278 or fig|29354.3.peg.81) or (fig|29354.3.peg.3365 or fig|29354.3.peg.2652 or fig|29354.3.peg.3933 or fig|29354.3.peg.4079 or fig|29354.3.peg.593 or fig|29354.3.peg.4642 or fig|29354.3.peg.2651)

53. putrescine transport via ABC system, EC 3.6.3.31
   H2O [cytosol_0] + ATP [cytosol_0] + Putrescine [extracellular_0] → ADP [cytosol_0] + Phosphate [cytosol_0] + H+ [cytosol_0] + Putrescine [cytosol_0]
   Genes: unknown gene and fig|29354.3.peg.1295 and unknown genes

54. Xanthine ion-coupled transport, EC 2.A.40.-.-
   H+ [extracellular_0] + XAN [extracellular_0] ⇌ H+ [cytosol_0] + XAN [cytosol_0]
   Genes: RefSeq.29354.3.JPME01000035.CDS.19256.20605.fwd or RefSeq.29354.3.JPME01000001.CDS.20346.21710.fwd or fig|29354.3.peg.617 or fig|29354.3.peg.3681

55. NADH dehydrogenase (ubiquinone-8 & 3.5 protons), EC 1.6.5.3
   NADH [cytosol_0] + 4.5 H+ [cytosol_0] + Ubiquinone-8 [cytosol_0] ⇌ NAD [cytosol_0] + 3.5 H+ [extracellular_0] + Ubiquinol-8 [cytosol_0]
   Genes: fig|29354.3.peg.4393 or RefSeq.29354.3.JPME01000018.CDS.224048.225382.rev

56. oligopeptide transporting ATPase, EC 3.6.3.23, 3.A.1.5.-
   H2O [cytosol_0] + ATP [cytosol_0] + Gly-Gln [extracellular_0] → ADP [cytosol_0] + Phosphate [cytosol_0] + H+ [cytosol_0] + Gly-Gln [cytosol_0]
   Genes: (fig|29354.3.peg.4647 or fig|29354.3.peg.87 or fig|29354.3.peg.4084 or fig|29354.3.peg.597 or fig|29354.3.peg.3363 or fig|29354.3.peg.2155 or fig|29354.3.peg.2650 or fig|29354.3.peg.4083) or (fig|29354.3.peg.3361 or fig|29354.3.peg.4645 or fig|29354.3.peg.4081 or fig|29354.3.peg.595 or fig|29354.3.peg.2648) or (fig|29354.3.peg.4646 or fig|29354.3.peg.4082 or fig|29354.3.peg.2156 or fig|29354.3.peg.596 or fig|29354.3.peg.2649 or fig|29354.3.peg.86 or fig|29354.3.peg.3364) or (fig|29354.3.peg.2159 or fig|29354.3.peg.82 or fig|29354.3.peg.278 or fig|29354.3.peg.81) or (fig|29354.3.peg.3365 or fig|29354.3.peg.2652 or fig|29354.3.peg.3933 or fig|29354.3.peg.4079 or fig|29354.3.peg.593 or fig|29354.3.peg.4642 or fig|29354.3.peg.2651)

57. allantoin transport in via proton symport
   H+ [extracellular_0] + Allantoin [extracellular_0] ⇌ H+ [cytosol_0] + Allantoin [cytosol_0]
   Genes: fig|29354.3.peg.2893 or RefSeq.29354.3.JPME01000017.CDS.28377.29669.fwd

58. riboflavin transport in via proton symport
   H+ [extracellular_0] + Riboflavin [extracellular_0] ⇌ H+ [cytosol_0] + Riboflavin [cytosol_0]
   Genes: fig|29354.3.peg.686

59. ATP phosphohydrolase polar amino acid importing, EC 3.6.3.21
   H2O [cytosol_0] + ATP [cytosol_0] + L-Cysteine [extracellular_0] → ADP [cytosol_0] + Phosphate [cytosol_0] + H+ [cytosol_0] + L-Cysteine [cytosol_0]
   Genes: fig|29354.3.peg.1907 or fig|29354.3.peg.1678

60. L arabinose transport via ABC system
   H2O [cytosol_0] + ATP [cytosol_0] + L-Arabinose [extracellular_0] → ADP [cytosol_0] + Phosphate [cytosol_0] + H+ [cytosol_0] + L-Arabinose [cytosol_0]
   Genes: ((fig|29354.3.peg.3623 or fig|29354.3.peg.3043 or fig|29354.3.peg.3239 or fig|29354.3.peg.2235 or fig|29354.3.peg.3768 or fig|29354.3.peg.446) and (fig|29354.3.peg.3766 or fig|29354.3.peg.3625) and (fig|29354.3.peg.3767 or fig|29354.3.peg.3624 or fig|29354.3.peg.445)) or (fig|29354.3.peg.2335 or fig|29354.3.peg.4311 or fig|29354.3.peg.3579) or (fig|29354.3.peg.502 or fig|29354.3.peg.4172) or (fig|29354.3.peg.4171 or fig|29354.3.peg.503) or (fig|29354.3.peg.505 or fig|29354.3.peg.4170 or fig|29354.3.peg.504)

61. ATP phosphohydrolase disaccharide importing, EC 3.6.3.18
   H2O [cytosol_0] + ATP [cytosol_0] + Amylotriose [extracellular_0] → ADP [cytosol_0] + Phosphate [cytosol_0] + H+ [cytosol_0] + Amylotriose [cytosol_0]
   Genes: fig|29354.3.peg.3240 and (fig|29354.3.peg.2620 or fig|29354.3.peg.2262) and unknown genes

Subsystem: Transport